phaeogem Fistulifera solaris: L-phenylalanine biosynthesis II
Organism: Fistulifera solaris
4 reactions and 8 genes.

1. arogenate/prephenate dehydratase (CARBOXYCYCLOHEXADIENYL-DEHYDRATASE-RXN)
   H+ + L-arogenate => CO2 + H2O + L-phenylalanine  (cytosol)
   Genes: (FisN_5Lh467 and FisN_5Hh467) or (FisN_1Lh549) or (FisN_1Hh549)

2. chorismate mutase (CHORISMATEMUT-RXN)
   chorismate <=> prephenate  (cytosol)
   Genes: FisN_30Hh053 and FisN_30Lh053

3. bifunctional aspartate aminotransferase and glutamate/aspartate-prephenate aminotransferase (PREPHENATE-ASP-TRANSAMINE-RXN)
   L-arogenate + oxaloacetate <=> prephenate + L-aspartate  (cytosol)
   Genes: FisN_22Hh121 and FisN_22Lh121

4. bifunctional aspartate aminotransferase and glutamate/aspartate-prephenate aminotransferase (PREPHENATE-TRANSAMINE-RXN)
   L-arogenate + 2-oxoglutarate <=> prephenate + L-glutamate  (cytosol)
   Genes: FisN_22Hh121 and FisN_22Lh121

Genes: FisN_5Lh467, FisN_5Hh467, FisN_1Lh549, FisN_1Hh549, FisN_30Hh053, FisN_30Lh053, FisN_22Hh121, FisN_22Lh121